Selenocysteinyl-tRNA(Sec) biosynthesis in Caloramator mitchellensis

Class: Aminoacyl-tRNA biosynthesis. Proteins placed by automatic annotation (unreviewed entries).

Sub-pathway: L-seryl-tRNA(Sec) from L-serine and tRNA(Sec)
Step 1 of 1: serine--tRNA ligase (EC 6.1.1.11). Genes: serS (ABG79_01686, A0A0R3JSK6)
  tRNA(Ser) + L-serine + ATP = L-seryl-tRNA(Ser) + AMP + diphosphate + H(+) [RHEA:12292]
  tRNA(Sec) + L-serine + ATP = L-seryl-tRNA(Sec) + AMP + diphosphate + H(+) [RHEA:42580]

Sub-pathway: selenocysteinyl-tRNA(Sec) from L-seryl-tRNA(Sec) (bacterial route)
Step 1 of 1: L-seryl-tRNA(Sec) selenium transferase (EC 2.9.1.1). Genes: selA (ABG79_02234, A0A0R3JZI7)
  L-seryl-tRNA(Sec) + selenophosphate + H(+) = L-selenocysteinyl-tRNA(Sec) + phosphate [RHEA:22728]
